Nostoc_muscorum_FACHB-395_SEED_model (elenagasl/regolith-fertilization-models): Fatty Acid Degradation
Organism: Desmonostoc muscorum
3 reactions and 6 genes.
The model file names no subsystems; reactions are grouped by the subsystem or pathway that their identifiers have in BiGG, VMH, KEGG or MetaCyc, so a group may be only a fragment of its pathway.

- NAD + (S)-3-Hydroxybutyryl-CoA ⇌ NADH + H+ + Acetoacetyl-CoA in the cytosol_0. (S)-3-Hydroxybutanoyl-CoA:NAD+ oxidoreductase (EC 1.1.1.211, 1.1.1.35), encoded by ((fig|2692907.3.peg.669 or fig|2692907.3.peg.9162 or fig|2692907.3.peg.5648) and unknown gene) or (fig|2692907.3.peg.5648 or fig|2692907.3.peg.9162 or fig|2692907.3.peg.669).
- NAD + 1-Alcohol ⇌ NADH + H+ + RCHO in the cytosol_0. primary_alcohol:NAD+ oxidoreductase (EC 1.1.1.1, 1.1.1.71), encoded by fig|2692907.3.peg.3657 or fig|2692907.3.peg.2261.
- (S)-3-Hydroxybutyryl-CoA ⇌ H2O + Crotonyl-CoA in the cytosol_0. (S)-3-Hydroxybutanoyl-CoA hydro-lyase (EC 4.2.1.-, 4.2.1.17, 4.2.1.55), encoded by fig|2692907.3.peg.1405.